Organism: Liquorilactobacillus cacaonum DSM 21116. Proteins placed by automatic annotation (unreviewed entries).

Sub-pathway: CTP from cytidine
Step 1 of 3: uridine/cytidine kinase (EC 2.7.1.48). Genes: udk (FC80_GL000904, A0A0R2CGR9)
  cytidine + ATP = CMP + ADP + H(+) [RHEA:24674]
  uridine + ATP = UMP + ADP + H(+) [RHEA:16825]

Pathway: CTP biosynthesis via salvage pathway (pyrimidine metabolism) in Liquorilactobacillus cacaonum DSM 21116.
